Folate Metabolism in Tetrasphaera japonica T1 X7
Subsystem of EMBL GEMs Tetrasphaera japonica T1 X7, a genome-scale metabolic model of Tetrasphaera japonica T1 X7. It holds 17 reactions and 14 genes.
The model file names no subsystems; reactions are grouped by the subsystem or pathway that their identifiers have in BiGG, VMH, KEGG or MetaCyc, so a group may be only a fragment of its pathway.

1. Glycolaldehyde dehydrogenase (GCALDD), EC 1.2.1.21
   Glycolaldehyde + H2O + NAD+ => Glycolate + 2 H+ + NADH  (cytosol)
   Genes: WP_048549598.1 or WP_048556216.1

2. 2-amino-4-hydroxy-6-hydroxymethyldihydropteridine diphosphokinase (HPPK)
   ATP + 2 Amino 4 hydroxy 6 hydroxymethyl 7 8 dihydropteridine => AMP + H+ + 2 Amino 4 hydroxy 6 hydroxymethyl 7 8 dihydropteridine diphosphate  (cytosol)
   Genes: WP_048552451.1

3. Dihydropteroate synthase (FOLD3), EC 2.5.1.15
   4-Aminobenzoate + 2 Amino 4 hydroxy 6 hydroxymethyl 7 8 dihydropteridine diphosphate => Dihydropteroate + Diphosphate  (cytosol)
   Genes: WP_048556642.1 or WP_083454987.1

4. Dihydrofolate reductase (DHFOR2)
   7,8-Dihydrofolate + NADP+ <=> NADPH + Folate  (cytosol)

5. Folate reductase (FOLR2), EC 1.5.1.3
   NADPH + Folate => 7,8-Dihydrofolate + NADP+  (cytosol)
   Genes: WP_048553203.1

6. Aminomethyltransferase (FOMETRi), EC 2.1.2.10
   5-Formyltetrahydrofolate + H+ => H2O + 5,10-Methenyltetrahydrofolate  (cytosol)
   Genes: WP_083454674.1

7. Methenyltetrahydrofolate cyclohydrolase (MTHFC), EC 3.5.4.9
   H2O + 5,10-Methenyltetrahydrofolate <=> 10-Formyltetrahydrofolate + H+  (cytosol)
   Genes: WP_048553759.1 or WP_083454321.1

8. Formyltetrahydrofolate deformylase (FTHFD), EC 3.5.1.10
   10-Formyltetrahydrofolate + H2O => Formate + H+ + 5,6,7,8-Tetrahydrofolate  (cytosol)
   Genes: WP_048551364.1

9. Formate-tetrahydrofolate ligase (FTHFLi), EC 6.3.4.3
   ATP + Formate + 5,6,7,8-Tetrahydrofolate => 10-Formyltetrahydrofolate + ADP + Phosphate  (cytosol)
   Genes: WP_083454321.1

10. Glycine Cleavage System (GLYCL), EC 2.1.2.10
   Glycine + NAD+ + 5,6,7,8-Tetrahydrofolate => CO2 + 5,10-Methylenetetrahydrofolate + NADH + Ammonium  (cytosol)
   Genes: WP_048551523.1

11. Methylenetetrahydrofolate dehydrogenase (NADP) (MTHFD), EC 1.5.1.5
   5,10-Methylenetetrahydrofolate + NADP+ <=> 5,10-Methenyltetrahydrofolate + NADPH  (cytosol)
   Genes: WP_048553759.1

12. Tetrahydrofolate aminomethyltransferase (THFAT), EC 2.1.2.10
   H2O + 5,10-Methenyltetrahydrofolate => 5-Formyltetrahydrofolate + H+  (cytosol)
   Genes: WP_048555930.1

13. 5 formethyltetrahydrofolate cyclo ligase (FTHFCL), EC 6.3.3.2
   5-Formyltetrahydrofolate + ATP => ADP + 5,10-Methenyltetrahydrofolate + Phosphate  (cytosol)
   Genes: WP_048553329.1

14. Methylenetetrahydrofolate dehydrogenase  NAD (MTHFD2i), EC 1.5.1.15
   5,10-Methylenetetrahydrofolate + NAD+ => 5,10-Methenyltetrahydrofolate + NADH  (cytosol)
   Genes: WP_048553759.1

15. 5,10-methylenetetrahydrofolate reductase (NADH) (MTHFR2), EC 1.5.1.20
   2 H+ + 5,10-Methylenetetrahydrofolate + NADH => 5-Methyltetrahydrofolate + NAD+  (cytosol)
   Genes: WP_083455071.1

16. 5,10-methylenetetrahydrofolate reductase (NADH) (MTHFR2_1), EC 1.5.1.20
   H+ + 5,10-Methylenetetrahydrofolate + NADH => 5-Methyltetrahydrofolate + NAD+  (cytosol)
   Genes: WP_083455071.1

17. 5 10 methylenetetrahydrofolatereductase  NADPH (MTHFR3), EC 1.5.1.20
   2 H+ + 5,10-Methylenetetrahydrofolate + NADPH => 5-Methyltetrahydrofolate + NADP+  (cytosol)
   Genes: WP_083455071.1